A KEGG organism pathway
Organism: Faecalibacterium duncaniae A2165 (Prokaryotes > Bacteria > Clostridia > Faecalibacterium)
Derived from the reference map by orthology, which does not show that the pathway is active here.

[Reaction sequence 1]
1. D-Glucose 1-phosphate => dTDP-glucose. dTTP + D-Glucose 1-phosphate <=> Diphosphate + dTDP-glucose (R02328, EC 2.7.7.24). Catalysed by glucose-1-phosphate thymidylyltransferase: rfbA (CG447_05940).
2. dTDP-glucose => dTDP-4-oxo-6-deoxy-D-glucose. dTDP-glucose <=> dTDP-4-oxo-6-deoxy-D-glucose + H2O (R06513, EC 4.2.1.46). Catalysed by dTDP-glucose 4,6-dehydratase: rfbB (CG447_05930).
3. dTDP-4-oxo-6-deoxy-D-glucose <=> dTDP-4-dehydro-beta-L-rhamnose (R06514, EC 5.1.3.13). Catalysed by dTDP-4-dehydrorhamnose 3,5-epimerase: rfbC (CG447_10875).
4. dTDP-4-dehydro-beta-L-rhamnose => dTDP-L-rhamnose. dTDP-L-rhamnose + NADP+ <=> dTDP-4-dehydro-beta-L-rhamnose + NADPH + H+ (R02777, EC 1.1.1.133). Catalysed by dTDP-4-dehydrorhamnose reductase: CG447_00840, rfbD (CG447_05935).

[Compounds on the reference map, across all species]
D-Glucose 1-phosphate; dTDP-4-dehydro-beta-L-rhamnose; dTDP-glucose; dTDP-6-deoxy-beta-L-talose; dTDP-L-rhamnose; dTDP-4-amino-4,6-dideoxy-D-glucose; dTDP-D-glucuronate; dTDP-3,4-dioxo-2,6-dideoxy-D-glucose; dTDP-D-fucose; dTDP-4-dimethylamino-4,6-dideoxy-5-C-methyl-D-allose; dTDP-4-oxo-5-C-methyl-L-rhamnose; dTDP-4-amino-4,6-dideoxy-5-C-methyl-D-allose; dTDP-4-oxo-6-deoxy-D-glucose; dTDP-3-oxo-6-deoxy-D-glucose; dTDP-3-oxo-4,6-dideoxy-D-glucose; dTDP-3-amino-3,4,6-trideoxy-D-glucose; dTDP-D-desosamine; dTDP-6-deoxy-D-allose; dTDP-3-methyl-4-oxo-2,6-dideoxy-L-allose; dTDP-L-mycarose; Maltol; dTDP-L-megosamine; dTDP-L-olivose; dTDP-L-oleandrose; dTDP-4-oxo-2,6-dideoxy-D-glucose; dTDP-3-amino-3,6-dideoxy-D-glucose; dTDP-4-oxo-6-deoxy-D-allose; dTDP-4-oxo-2,6-dideoxy-L-mannose; dTDP-4-oxo-2,6-dideoxy-D-allose; dTDP-D-mycaminose; dTDP-3-amino-2,3,6-trideoxy-4-keto-D-glucose; dTDP-5-dimethyl-L-lyxose; dTDP-3-oxo-2,6-dideoxy-D-glucose; dTDP-2,6-dideoxy-D-kanosamine; dTDP-D-angolosamine; dTDP-4-oxo-2,3,6-trideoxy-D-glucose; dTDP-4-amino-2,3,4,6-tetradeoxy-D-glucose; dTDP-D-forosamine; dTDP-3-methyl-4-oxo-2,6-dideoxy-D-glucose; dTDP-3-amino-3,6-dideoxy-alpha-D-galactopyranose; dTDP-3-dimethylamino-3,6-dideoxy-alpha-D-galactopyranose; dTDP-3-dehydro-6-deoxy-alpha-D-galactopyranose; dTDP-3-acetamido-3,6-dideoxy-alpha-D-galactopyranose; dTDP-alpha-D-fucofuranose; dTDP-3-O-methyl-4-oxo-2,6-dideoxy-L-mannose; dTDP-3-N,N-dimethylamino-2,3,6-trideoxy-4-keto-D-glucose; dTDP-3-N,N-dimethylamino-4-oxo-2,3,6-trideoxy-L-allose; dTDP-4-hydroxyamino-4,6-dideoxy-alpha-D-glucose; dTDP-4-deoxy-4-thio-alpha-D-digitoxose; dTDP-3-O-methyl-beta-L-rhamnose; dTDP-4-oxo-alpha-D-xylose; dTDP-4-oxo-2-deoxy-alpha-D-pentos-2-ene; dTDP-4-oxo-2-deoxy-beta-L-xylose; dTDP-4-amino-2,4-dideoxy-beta-L-xylose; dTDP-4-methylamino-2,4-dideoxy-beta-L-xylose; dTDP-4-ethylamino-3-O-methyl-2,4-dideoxy-L-threo-pentopyranose; dTDP-3-methyl-4-oxo-alpha-D-ribopyranose; dTDP-madurosamine

Name of this pathway: Polyketide sugar unit biosynthesis - Faecalibacterium duncaniae A2165
KEGG pathway fpra00523
Class: Metabolism > Metabolism of terpenoids and polyketides

[Modules complete in this genome]
dTDP-L-Rha biosynthesis, Glc-1P => dTDP-L-Rha (M00793)

[Related pathways]
Novobiocin biosynthesis; Amino sugar and nucleotide sugar metabolism; Streptomycin biosynthesis
